Organism: Manihot esculenta
Source: MapMan bin assignment (MapMan store resource 540)

Genes assigned to this bin (81):
- LOC110599816 (truncated transcription factor CAULIFLOWER D)
- LOC110600343 (agamous-like MADS-box protein MADS2)
- LOC110600414 (agamous-like MADS-box protein AGL65)
- LOC110601998 (agamous-like MADS-box protein AGL62)
- LOC110601999 (agamous-like MADS-box protein AGL61)
- LOC110602604 (agamous-like MADS-box protein AGL82)
- LOC110603646 (agamous-like MADS-box protein AGL19)
- LOC110604784 (agamous-like MADS-box protein AGL29)
- LOC110604786 (agamous-like MADS-box protein AGL80)
- LOC110605045 (floral homeotic protein AGAMOUS)
- LOC110605776 (agamous-like MADS-box protein AGL62)
- LOC110606129 (agamous-like MADS-box protein AGL104)
- LOC110606202 (agamous-like MADS-box protein AGL80)
- LOC110606968 (MADS-box protein JOINTLESS)
- LOC110607026 (agamous-like MADS-box protein AGL66)
- LOC110607096 (agamous-like MADS-box protein AGL12)
- LOC110607164 (agamous-like MADS-box protein MADS9)
- LOC110608582 (truncated transcription factor CAULIFLOWER A)
- LOC110609794 (MADS-box protein SVP)
- LOC110609916 (agamous-like MADS-box protein MADS1)
- LOC110610028 (agamous-like MADS-box protein TM6)
- LOC110610171 (agamous-like MADS-box protein MADS9)
- LOC110610988 (agamous-like MADS-box protein AGL8)
- LOC110614643 (MADS-box protein SOC1)
- LOC110614960 (agamous-like MADS-box protein AP3)
- LOC110615359 (agamous-like MADS-box protein AGL62)
- LOC110615463 (agamous-like MADS-box protein AGL62)
- LOC110615940 (agamous-like MADS-box protein MADS3)
- LOC110615943 (MADS-box protein SOC1)
- LOC110616063 (agamous-like MADS-box protein AP1)
- LOC110616214 (agamous-like MADS-box protein AGL11)
- LOC110616349 (agamous-like MADS-box protein MADS3)
- LOC110616822 (truncated transcription factor CAULIFLOWER A)
- LOC110617003 (MADS-box protein AGL42)
- LOC110617226 (agamous-like MADS-box protein AGL65)
- LOC110617901 (agamous-like MADS-box protein MADS2)
- LOC110618429 (agamous-like MADS-box protein AGL62)
- LOC110618560 (MADS-box protein JOINTLESS)
- LOC110618684 (agamous-like MADS-box protein AGL62)
- LOC110618782 (agamous-like MADS-box protein AGL15)
- LOC110618915 (agamous-like MADS-box protein AGL62)
- LOC110619603 (agamous-like MADS-box protein AGL62)
- LOC110620007 (agamous-like MADS-box protein AGL80)
- LOC110620915 (agamous-like MADS-box protein AGL80)
- LOC110622095 (agamous-like MADS-box protein AGL18)
- LOC110622330 (agamous-like MADS-box protein AGL80)
- LOC110622730 (agamous-like MADS-box protein AGL8 homolog)
- LOC110622857 (agamous-like MADS-box protein AP1)
- LOC110622866 (MADS-box protein CMB1)
- LOC110623167 (agamous-like MADS-box protein FUL-L)
- LOC110624232 (agamous-like MADS-box protein AGL61)
- LOC110624268 (agamous-like MADS-box protein AGL62)
- LOC110624580 (agamous-like MADS-box protein AGL15)
- LOC110625079 (MADS-box protein SVP)
- LOC110625301 (agamous-like MADS-box protein AGL81)
- LOC110625562 (agamous-like MADS-box protein AGL30)
- LOC110625821 (protein TRANSPARENT TESTA 16)
- LOC110627257 (agamous-like MADS-box protein AGL103)
- LOC110628640 (MADS-box protein SVP)
- LOC110629731 (agamous-like MADS-box protein MADS4)
- LOC110630546 (agamous-like MADS-box protein AGL62)
- LOC110630551 (agamous-like MADS-box protein TM6)
- LOC110630814 (agamous-like MADS-box protein AGL61)
- LOC122721363 (agamous-like MADS-box protein AGL103)
- LOC122721508 (agamous-like MADS-box protein AGL104)
- manes.02g059100
- manes.02g085500
- manes.05g188100
- manes.07g046000
- manes.10g093900
- manes.11g013500
- manes.12g119300
- manes.12g122200
- manes.13g103700
- manes.14g030700
- manes.15g119600
- manes.15g190500
- manes.16g116000
- manes.18g055600
- manes.s027000
- manes.s037600

MapMan bin: RNA biosynthesis > transcriptional regulation > transcription factor (MADS/AGL)
Identifier: 15.5.14
Parent bin: RNA biosynthesis > transcriptional regulation
